One subsystem of Path2Models BMID000000141856, a genome-scale metabolic model of Brachypodium distachyon: 3 reactions and 6 genes.
The model assigns no subsystems; reactions are grouped by the KEGG pathway of their KEGG reaction, so a group may be only a fragment of its pathway. Arrows are two-way because the pipeline did not curate directions.

- CoA + acetoacetyl-CoA(4-) ⇌ 2 acetyl-CoA(4-) in the intracellular. Acetyl-CoA:acetyl-CoA C-acetyltransferase (EC 2.3.1.16, 2.3.1.9), encoded by LOC100822502 or LOC100836749.
- H(+) + CoA + (3S)-3-hydroxy-3-methylglutaryl-CoA(5-) ⇌ acetoacetyl-CoA(4-) + H2O + acetyl-CoA(4-) in the intracellular. acetyl-CoA:acetoacetyl-CoA C-acetyltransferase (thioester-hydrolysing, carboxymethyl-forming) (EC 2.3.3.10, 4.1.3.5), encoded by LOC100833811 or LOC100846544.
- acetoacetate + acetyl-CoA(4-) ⇌ (3S)-3-hydroxy-3-methylglutaryl-CoA(5-) in the intracellular. (S)-3-hydroxy-3-methylglutaryl-CoA acetoacetate-lyase (acetyl-CoA-forming) (EC 4.1.3.4), encoded by LOC100822477 or LOC100839293.

Genes: LOC100822502, LOC100836749, LOC100833811, LOC100846544, LOC100822477, LOC100839293

Subsystem: Synthesis and degradation of ketone bodies